Organism: Prevotella communis. Proteins placed by automatic annotation (unreviewed entries).

Sub-pathway: D-glyceraldehyde 3-phosphate and glycerone phosphate from D-glucose
Step 2 of 4: glucose-6-phosphate isomerase (EC 5.3.1.9). Genes: pgi (SAMN04487901_10729, A0A1H0I1H7)
  alpha-D-glucose 6-phosphate = beta-D-fructose 6-phosphate [RHEA:11816]
Step 3 of 4: diphosphate--fructose-6-phosphate 1-phosphotransferase (EC 2.7.1.90). Genes: pfp (SAMN04487901_11652, A0A1H0ED89)
  beta-D-fructose 6-phosphate + diphosphate = beta-D-fructose 1,6-bisphosphate + phosphate + H(+) [RHEA:13613]
Step 3 of 4: 6-phosphofructokinase (EC 2.7.1.11). Genes: pfkA (SAMN04487901_110100, A0A1G7XH82)
  beta-D-fructose 6-phosphate + ATP = beta-D-fructose 1,6-bisphosphate + ADP + H(+) [RHEA:16109]

Sub-pathway: D-glyceraldehyde 3-phosphate from glycerone phosphate
Step 1 of 1: triose-phosphate isomerase (EC 5.3.1.1). Genes: tpiA (SAMN04487901_11949, A0A1G8AGD7)
  D-glyceraldehyde 3-phosphate = dihydroxyacetone phosphate [RHEA:18585]

Sub-pathway: pyruvate from D-glyceraldehyde 3-phosphate
Step 2 of 5: phosphoglycerate kinase (EC 2.7.2.3). Genes: pgk (SAMN04487901_1251, A0A1H0E982)
  (2R)-3-phosphoglycerate + ATP = (2R)-3-phospho-glyceroyl phosphate + ADP [RHEA:14801]
Step 3 of 5: phosphoglycerate mutase (2,3-diphosphoglycerate-dependent) (EC 5.4.2.11); phosphoglycerate mutase (2,3-diphosphoglycerate-independent) (EC 5.4.2.12). Genes: gpmI (SAMN04487901_10617, A0A1G7VJX1)
  (2R)-2-phosphoglycerate = (2R)-3-phosphoglycerate [RHEA:15901]
Step 5 of 5: pyruvate kinase (EC 2.7.1.40). Genes: SAMN04487901_102174 (A0A1G7T964)
  pyruvate + ATP = phosphoenolpyruvate + ADP + H(+) [RHEA:18157]

Not placed at a step:
Other members. Genes: SAMN04487901_104198 (A0A1G7UNR4)

Pathway: glycolysis (carbohydrate degradation) in Prevotella communis.
